Ergothioneine biosynthesis in Streptomyces violaceus subsp. violarus

Class: Amino-acid biosynthesis. Proteins placed by automatic annotation (unreviewed entries).

Member: glutamate--cysteine ligase (EC 6.3.2.2). Genes: egtA (FHS41_000741, A0A7W4ZKP7)
  L-cysteine + L-glutamate + ATP = gamma-L-glutamyl-L-cysteine + ADP + phosphate + H(+) [RHEA:13285]
Member: L-histidine N(alpha)-methyltransferase (EC 2.1.1.44). Genes: egtD (FHS41_000744, A0A7W4ZKP8)
  L-histidine + 3 S-adenosyl-L-methionine = hercynine + 3 S-adenosyl-L-homocysteine + 3 H(+) [RHEA:38471]
Member: gamma-glutamyl hercynylcysteine S-oxide synthase (EC 1.14.99.50). Genes: egtB (FHS41_000742, A0A7W4ZKQ5)
  gamma-L-glutamyl-L-cysteine + hercynine + O2 = gamma-L-glutamyl-hercynylcysteine S-oxide + H2O [RHEA:42672]
Member: gamma-glutamyl hercynylcysteine S-oxide hydrolase (EC 3.5.1.118). Genes: egtC (FHS41_000743, A0A7W4ZKS4)
  gamma-L-glutamyl-hercynylcysteine S-oxide + H2O = S-(hercyn-2-yl)-L-cysteine S-oxide + L-glutamate [RHEA:42684]
